# Protein modification > glycosylation > N-linked glycosylation > dolichol-phosphate-linked oligosaccharide precursor assembly > alpha-1,3/1,6-mannosyltransferase (ALG2)

Organism: Allium sativum
Source: MapMan bin assignment (PLAZA 5.0)

Genes assigned to this bin (2):
- Asa2G06752
- Asa5G04361

Identifier: 18.1.1.4.4
Parent bin: Protein modification > glycosylation > N-linked glycosylation > dolichol-phosphate-linked oligosaccharide precursor assembly
